KBase model GCF_000993805.1: D-Glutamine and D-glutamate metabolism
Organism: Infirmifilum uzonense
3 reactions.
The model file names no subsystems; reactions are grouped by the subsystem or pathway that their identifiers have in BiGG, VMH, KEGG or MetaCyc, so a group may be only a fragment of its pathway.

reaction | equation | compartment | EC | gene rule | PMID
rxn02286_c0: UDP-N-acetylmuramate:L-alanine ligase (ADP-forming) | ATP + L-Alanine + UDP-MurNAc → ADP + Phosphate + H+ + UDP-N-acetylmuramoyl-L-alanine | cytosol | 6.3.2.8 | - | -
rxn02008_c0: UDP-N-acetylmuramoyl-L-alanine:D-glutamate ligase(ADP-forming) | ATP + D-Glutamate + UDP-N-acetylmuramoyl-L-alanine → ADP + Phosphate + H+ + UDP-N-acetylmuramoyl-L-alanyl-D-glutamate | cytosol | 6.3.2.9 | - | -
rxn00193_c0: glutamate racemase | L-Glutamate → D-Glutamate | cytosol | 5.1.1.3 | - | -